DTDP-L-rhamnose biosynthesis in Marinomonas arctica

Class: Carbohydrate biosynthesis. Proteins placed by automatic annotation (unreviewed entries).

Member: dTDP-4-dehydrorhamnose 3,5-epimerase (EC 5.1.3.13). Genes: rfbC (IBG28_16395, A0A7H1JCG4)
  dTDP-4-dehydro-6-deoxy-alpha-D-glucose = dTDP-4-dehydro-beta-L-rhamnose [RHEA:16969]
Member: dTDP-4-dehydrorhamnose reductase (EC 1.1.1.133). Genes: IBG28_15300 (A0A7H1J3I0), rfbD (IBG28_16390, A0A7H1J431)
  dTDP-beta-L-rhamnose + NADP(+) = dTDP-4-dehydro-beta-L-rhamnose + NADPH + H(+) [RHEA:21796]
